Organism: Micromonospora viridifaciens. Proteins placed by automatic annotation (unreviewed entries).

Member: phosphate acyltransferase (EC 2.3.1.274). Genes: plsX (GA0074695_5615, A0A1C4ZHR1)
  a fatty acyl-[ACP] + phosphate = an acyl phosphate + holo-[ACP] [RHEA:42292]
Other members. Genes: GA0074695_3645 (A0A1C4XVL9), GA0074695_5469 (A0A1C4ZEM7)

Pathway: phospholipid metabolism (lipid metabolism) in Micromonospora viridifaciens.
